Urea degradation in Helicobacter pylori

Class: Nitrogen metabolism. Proteins placed by automatic annotation (unreviewed entries).

Sub-pathway: CO(2) and NH(3) from urea (urease route)
Step 1 of 1: urease (EC 3.5.1.5). Genes: ureB (B7U8J3), ureA (Q8RNU5), ureA (AA977_00380, Q93NI8), ureA (B0X69_02550, A0A083YEZ1)
  urea + 2 H2O + H(+) = hydrogencarbonate + 2 NH4(+) [RHEA:20557]

Not placed at a step:
Other members. Genes: ureB (Q9S5W1)
